Isopentenyl diphosphate biosynthesis via DXP pathway in Gracilibacillus orientalis

Class: Isoprenoid biosynthesis. Proteins placed by automatic annotation (unreviewed entries).

Sub-pathway: isopentenyl diphosphate from 1-deoxy-D-xylulose 5-phosphate
Step 1 of 6: 1-deoxy-D-xylulose-5-phosphate reductoisomerase (EC 1.1.1.267). Genes: dxr (SAMN04487943_11338, A0A1I4PV63)
  2-C-methyl-D-erythritol 4-phosphate + NADP(+) = 1-deoxy-D-xylulose 5-phosphate + NADPH + H(+) [RHEA:13717]
Step 2 of 6: 2-C-methyl-D-erythritol 4-phosphate cytidylyltransferase (EC 2.7.7.60). Genes: ispD (SAMN04487943_1171, A0A1I4QKJ1)
  2-C-methyl-D-erythritol 4-phosphate + CTP + H(+) = 4-CDP-2-C-methyl-D-erythritol + diphosphate [RHEA:13429]
Step 3 of 6: 4-(cytidine 5'-diphospho)-2-C-methyl-D-erythritol kinase (EC 2.7.1.148). Genes: ispE (SAMN04487943_1238, A0A1I4RCT1)
  4-CDP-2-C-methyl-D-erythritol + ATP = 4-CDP-2-C-methyl-D-erythritol 2-phosphate + ADP + H(+) [RHEA:18437]
Step 4 of 6: 2-C-methyl-D-erythritol 2,4-cyclodiphosphate synthase (EC 4.6.1.12). Genes: ispF (SAMN04487943_1172, A0A1I4QLQ7)
  4-CDP-2-C-methyl-D-erythritol 2-phosphate = 2-C-methyl-D-erythritol 2,4-cyclic diphosphate + CMP [RHEA:23864]
Step 5 of 6: (E)-4-hydroxy-3-methylbut-2-enyl-diphosphate synthase (flavodoxin) (EC 1.17.7.3). Genes: ispG (SAMN04487943_104138, A0A1I4KTC2)
  (2E)-4-hydroxy-3-methylbut-2-enyl diphosphate + oxidized [flavodoxin] + H2O + 2 H(+) = 2-C-methyl-D-erythritol 2,4-cyclic diphosphate + reduced [flavodoxin] [RHEA:43604]
Step 6 of 6: 4-hydroxy-3-methylbut-2-enyl diphosphate reductase (EC 1.17.7.4). Genes: ispH (SAMN04487943_104132, A0A1I4KS75)
  dimethylallyl diphosphate + 2 oxidized [2Fe-2S]-[ferredoxin] + H2O = (2E)-4-hydroxy-3-methylbut-2-enyl diphosphate + 2 reduced [2Fe-2S]-[ferredoxin] + 2 H(+) [RHEA:24825]
  isopentenyl diphosphate + 2 oxidized [2Fe-2S]-[ferredoxin] + H2O = (2E)-4-hydroxy-3-methylbut-2-enyl diphosphate + 2 reduced [2Fe-2S]-[ferredoxin] + 2 H(+) [RHEA:24488]
